Isopentenyl diphosphate biosynthesis via DXP pathway in Brevibacillus centrosporus

Class: Isoprenoid biosynthesis. Proteins placed by automatic annotation (unreviewed entries).

Sub-pathway: isopentenyl diphosphate from 1-deoxy-D-xylulose 5-phosphate
Step 1 of 6: 1-deoxy-D-xylulose-5-phosphate reductoisomerase (EC 1.1.1.267). Genes: dxr (SAMN05518846_102171, A0A1I3NTQ8)
  2-C-methyl-D-erythritol 4-phosphate + NADP(+) = 1-deoxy-D-xylulose 5-phosphate + NADPH + H(+) [RHEA:13717]
Step 2 of 6: 2-C-methyl-D-erythritol 4-phosphate cytidylyltransferase (EC 2.7.7.60). Genes: ispD (SAMN05518846_12613, A0A1I4DU37)
  2-C-methyl-D-erythritol 4-phosphate + CTP + H(+) = 4-CDP-2-C-methyl-D-erythritol + diphosphate [RHEA:13429]
Step 3 of 6: 4-(cytidine 5'-diphospho)-2-C-methyl-D-erythritol kinase (EC 2.7.1.148). Genes: ispE (SAMN05518846_11879, A0A1I4BT46)
  4-CDP-2-C-methyl-D-erythritol + ATP = 4-CDP-2-C-methyl-D-erythritol 2-phosphate + ADP + H(+) [RHEA:18437]
Step 4 of 6: 2-C-methyl-D-erythritol 2,4-cyclodiphosphate synthase (EC 4.6.1.12). Genes: ispF (SAMN05518846_12614, A0A1I4DSD5)
  4-CDP-2-C-methyl-D-erythritol 2-phosphate = 2-C-methyl-D-erythritol 2,4-cyclic diphosphate + CMP [RHEA:23864]
Step 5 of 6: (E)-4-hydroxy-3-methylbut-2-enyl-diphosphate synthase (flavodoxin) (EC 1.17.7.3). Genes: ispG (SAMN05518846_102173, A0A1I3NVI4)
  (2E)-4-hydroxy-3-methylbut-2-enyl diphosphate + oxidized [flavodoxin] + H2O + 2 H(+) = 2-C-methyl-D-erythritol 2,4-cyclic diphosphate + reduced [flavodoxin] [RHEA:43604]
Step 6 of 6: 4-hydroxy-3-methylbut-2-enyl diphosphate reductase (EC 1.17.7.4). Genes: ispH (SAMN05518846_11433, A0A1I3ZXR9)
  dimethylallyl diphosphate + 2 oxidized [2Fe-2S]-[ferredoxin] + H2O = (2E)-4-hydroxy-3-methylbut-2-enyl diphosphate + 2 reduced [2Fe-2S]-[ferredoxin] + 2 H(+) [RHEA:24825]
  isopentenyl diphosphate + 2 oxidized [2Fe-2S]-[ferredoxin] + H2O = (2E)-4-hydroxy-3-methylbut-2-enyl diphosphate + 2 reduced [2Fe-2S]-[ferredoxin] + 2 H(+) [RHEA:24488]
